UMP biosynthesis via de novo pathway in Nitrosococcus oceani ATCC 19707

Class: Pyrimidine metabolism. Proteins placed by automatic annotation (unreviewed entries).

Sub-pathway: (S)-dihydroorotate from bicarbonate
Step 1 of 3: carbamoyl-phosphate synthase (glutamine-hydrolyzing) (EC 6.3.5.5); glutaminase (EC 3.5.1.2). Genes: carA (Noc_2573, Q3J820)
  hydrogencarbonate + L-glutamine + 2 ATP + H2O = carbamoyl phosphate + L-glutamate + 2 ADP + phosphate + 2 H(+) [RHEA:18633]
  L-glutamine + H2O = L-glutamate + NH4(+) [RHEA:15889]
Step 1 of 3: carbamoyl-phosphate synthase (glutamine-hydrolyzing) (EC 6.3.5.5); carbamoyl-phosphate synthase (ammonia) (EC 6.3.4.16). Genes: carB (Noc_2572, Q3J821)
  hydrogencarbonate + L-glutamine + 2 ATP + H2O = carbamoyl phosphate + L-glutamate + 2 ADP + phosphate + 2 H(+) [RHEA:18633]
  hydrogencarbonate + NH4(+) + 2 ATP = carbamoyl phosphate + 2 ADP + phosphate + 2 H(+) [RHEA:18029]

Not placed at a step:
Member. Genes: pyrD (Noc_2822, Q3J7C7)
  (S)-dihydroorotate + A = orotate + AH2 [RHEA:18073]
Other members. Genes: Noc_0778 (Q3JD05)
